Organism: Durio zibethinus
Source: MapMan bin assignment (PLAZA 5.0)

Component (3):
Duzib138G0375, Duzib133G1136, Duzib211G0218

Component ATG2 (2):
Duzib052G1101, Duzib248G0232

Component ATG18 (13):
Duzib177G0168, Duzib138G1839, Duzib268G1066, Duzib168G0517, Duzib211G0097, Duzib138G1232, Duzib106G1411, Duzib177G0303, Duzib128G2023, Duzib133G0544, Duzib187G1651, Duzib213G0680, Duzib211G0412

MapMan bin: Protein homeostasis > autophagy > phagophore expansion > membrane shuttling > ATG9-2-18 membrane-recruiting complex
Identifier: 19.3.3.5.1
Parent bin: Protein homeostasis > autophagy > phagophore expansion > membrane shuttling
Child terms with annotated genes: Protein homeostasis > autophagy > phagophore expansion > membrane shuttling > ATG9-2-18 membrane-recruiting complex > component ATG9 (3); Protein homeostasis > autophagy > phagophore expansion > membrane shuttling > ATG9-2-18 membrane-recruiting complex > component ATG2 (2); Protein homeostasis > autophagy > phagophore expansion > membrane shuttling > ATG9-2-18 membrane-recruiting complex > component ATG18 (13)
